# Glycerophospholipid metabolism - Scrofimicrobium appendicitidis
KEGG pathway sapp00564
Organism: Scrofimicrobium appendicitidis (Prokaryotes > Bacteria > Actinomycetota > Scrofimicrobium)
Genes are placed on KEGG's reference pathway by orthology. The organism may not use every step.
Only part of this genome's gene assignments is listed here.
Class: Metabolism > Lipid metabolism

Reactions:
* CDP-diacylglycerol => Phosphatidylglycerophosphate. CDP-diacylglycerol + sn-Glycerol 3-phosphate <=> CMP + Phosphatidylglycerophosphate (R01801, EC 2.7.8.5). Catalysed by CDP-diacylglycerol---glycerol-3-phosphate 3-phosphatidyltransferase: pgsA (SAC06_06985).
* CDP-diacylglycerol + Phosphatidylglycerol => Cardiolipin. Phosphatidylglycerol + CDP-diacylglycerol <=> Cardiolipin + CMP (R02030, EC 2.7.8.41). Catalysed by cardiolipin synthase (CMP-forming): SAC06_00880.
